Fatty acid biosynthesis in Polynucleobacter asymbioticus QLW-P1DMWA-1

Class: Lipid metabolism. Proteins placed by automatic annotation (unreviewed entries).

Member: enoyl-[acyl-carrier-protein] reductase (NADH) (EC 1.3.1.9). Genes: Pnuc_1238 (A4SY89)
  a 2,3-saturated acyl-[ACP] + NAD(+) = a (2E)-enoyl-[ACP] + NADH + H(+) [RHEA:10240]
Member: 3-oxoacyl-[acyl-carrier-protein] reductase (EC 1.1.1.100). Genes: Pnuc_0400 (A4SVV6)
  a (3R)-hydroxyacyl-[ACP] + NADP(+) = a 3-oxoacyl-[ACP] + NADPH + H(+) [RHEA:17397]
Member: beta-ketoacyl-[acyl-carrier-protein] synthase I (EC 2.3.1.41); beta-ketoacyl-[acyl-carrier-protein] synthase II (EC 2.3.1.179). Genes: Pnuc_0402 (A4SVV8)
  a fatty acyl-[ACP] + malonyl-[ACP] + H(+) = a 3-oxoacyl-[ACP] + holo-[ACP] + CO2 [RHEA:22836]
  (9Z)-hexadecenoyl-[ACP] + malonyl-[ACP] + H(+) = 3-oxo-(11Z)-octadecenoyl-[ACP] + holo-[ACP] + CO2 [RHEA:55040]
Other members. Genes: Pnuc_0210 (A4SVB7), acpP (Pnuc_0401, A4SVV7)
